Organism: Oropetium thomaeum
Source: MapMan bin assignment (PLAZA 5.0)

Subunit A (1):
Ot_Chr10_g17053

Subunit B (1):
Ot_Chr3_g09653

MapMan bin: Cell cycle organisation > organellar DNA replication > DNA gyrase complex
Identifier: 13.5.3
Parent bin: Cell cycle organisation > organellar DNA replication
Child terms with annotated genes: Cell cycle organisation > organellar DNA replication > DNA gyrase complex > subunit A (1); Cell cycle organisation > organellar DNA replication > DNA gyrase complex > subunit B (1)
